L-leucine degradation in Tigriopus californicus

Class: Amino-acid degradation. Proteins placed by automatic annotation (unreviewed entries).

Sub-pathway: (S)-3-hydroxy-3-methylglutaryl-CoA from 3-isovaleryl-CoA
Step 1 of 3: isovaleryl-CoA dehydrogenase (EC 1.3.8.4); short-chain acyl-CoA dehydrogenase (EC 1.3.8.1). Genes: TCAL_08257 (A0A553NY26)
  3-methylbutanoyl-CoA + oxidized [electron-transfer flavoprotein] + H(+) = 3-methylbut-2-enoyl-CoA + reduced [electron-transfer flavoprotein] [RHEA:12276]
  hexanoyl-CoA + oxidized [electron-transfer flavoprotein] + H(+) = (2E)-hexenoyl-CoA + reduced [electron-transfer flavoprotein] [RHEA:43464]
  butanoyl-CoA + oxidized [electron-transfer flavoprotein] + H(+) = (2E)-butenoyl-CoA + reduced [electron-transfer flavoprotein] [RHEA:24004]
  pentanoyl-CoA + oxidized [electron-transfer flavoprotein] + H(+) = (2E)-pentenoyl-CoA + reduced [electron-transfer flavoprotein] [RHEA:43456]
Step 2 of 3: methylcrotonoyl-CoA carboxylase (EC 6.4.1.4). Genes: TCAL_01397 (A0A553NUW0), TCAL_12773 (A0A553PQF8)
  3-methylbut-2-enoyl-CoA + hydrogencarbonate + ATP = 3-methyl-(2E)-glutaconyl-CoA + ADP + phosphate + H(+) [RHEA:13589]
